Organism: Beta vulgaris
Source: MapMan bin assignment (PLAZA 5.0)

Genes assigned to this bin (17):
EL10Ac3g05188 EL10Ac5g10695 EL10Ac5g10699 EL10Ac7g17272 EL10Ac7g17273 EL10Ac8g19956 EL10Ac8g19958 EL10Ac8g19961 EL10Ac8g19962 EL10Ac8g19963 EL10Ac8g19967 EL10Ac8g19970 EL10Ac8g19971 EL10Ac8g19978 EL10Ac9g20917 EL10Ac9g21167 EL10Ac9g22890

MapMan bin: Protein modification > phosphorylation > TKL protein kinase superfamily > G-Lectin protein kinase families > protein kinase (SD-1)
Identifier: 18.4.1.24.1
Parent bin: Protein modification > phosphorylation > TKL protein kinase superfamily > G-Lectin protein kinase families
